Pantothenate and CoA biosynthesis - Robertmurraya phoenicis
KEGG pathway rpho00770
Organism: Robertmurraya phoenicis (Prokaryotes > Bacteria > Bacilli > Robertmurraya)
Derived from the reference map by orthology, which does not show that the pathway is active here.
Only part of this genome's gene assignments is listed here.
Class: Metabolism > Metabolism of cofactors and vitamins

Reactions
5,6-Dihydrouracil <=> Uracil. 5,6-Dihydrouracil + NAD+ <=> Uracil + NADH + H+ (R00977, EC 1.3.1.1). Catalysed by dihydropyrimidine dehydrogenase (NAD+) subunit PreA: preA (AA0X71_12635).
